UMP biosynthesis via de novo pathway in Hermetia illucens

Class: Pyrimidine metabolism. Proteins placed by automatic annotation (unreviewed entries).

Sub-pathway: (S)-dihydroorotate from bicarbonate
Step 2 of 3: aspartate carbamoyltransferase (EC 2.1.3.2). Genes: HERILL_LOCUS12399 (A0A7R8UZH4)
  carbamoyl phosphate + L-aspartate = N-carbamoyl-L-aspartate + phosphate + H(+) [RHEA:20013]

Sub-pathway: orotate from (S)-dihydroorotate (quinone route)
Step 1 of 1: dihydroorotate dehydrogenase (quinone) (EC 1.3.5.2). Genes: HERILL_LOCUS15813 (A0A7R8V7N2)
  (S)-dihydroorotate + a quinone = orotate + a quinol [RHEA:30187]

Not placed at a step:
Member: dihydropyrimidine dehydrogenase (NADP(+)) (EC 1.3.1.2). Genes: HERILL_LOCUS13449 (A0A7R8V2J4)
  5,6-dihydrouracil + NADP(+) = uracil + NADPH + H(+) [RHEA:18093]
Other members. Genes: HERILL_LOCUS15473 (A0A7R8Z238)
